Propanoate metabolism - Kiritimatiella glycovorans
KEGG pathway vbl00640
Organism: Kiritimatiella glycovorans (Prokaryotes > Bacteria > Kiritimatiellota > Kiritimatiella)
Derived from the reference map by orthology, which does not show that the pathway is active here.
Class: Metabolism > Carbohydrate metabolism

## Reactions
- Propanoyl phosphate <=> Propanoyl-CoA. Propanoyl-CoA + Orthophosphate <=> Propanoyl phosphate + CoA (R00921, EC 2.3.1.8). Catalysed by phosphate acetyltransferase: pta (L21SP4_01446).
- Thiamin diphosphate + 2-Oxobutanoate => 2-(alpha-Hydroxypropyl)thiamine diphosphate. 2-Oxobutanoate + Thiamin diphosphate <=> 2-(alpha-Hydroxypropyl)thiamine diphosphate + CO2 (R10996, EC 1.2.4.4). Catalysed by 2-oxoisovalerate dehydrogenase E1 component: L21SP4_01431, L21SP4_02476.
- 2-(alpha-Hydroxypropyl)thiamine diphosphate + Enzyme N6-(lipoyl)lysine <=> Enzyme N6-(S-propyldihydrolipoyl)lysine + Thiamin diphosphate (R10997, EC 1.2.4.4). Catalysed by 2-oxoisovalerate dehydrogenase E1 component: L21SP4_01431, L21SP4_02476.
- Enzyme N6-(dihydrolipoyl)lysine => Enzyme N6-(lipoyl)lysine. Enzyme N6-(dihydrolipoyl)lysine + NAD+ <=> Enzyme N6-(lipoyl)lysine + NADH + H+ (R07618, EC 1.8.1.4). Catalysed by dihydrolipoyl dehydrogenase: pdhD (L21SP4_01434).
- Propanoate <=> Propanoyl phosphate. ATP + Propanoate <=> ADP + Propanoyl phosphate (R01353, EC 2.7.2.1). Catalysed by acetate kinase: ackA (L21SP4_01445).
- Acetyl-CoA => Malonyl-CoA. ATP + Acetyl-CoA + HCO3- <=> ADP + Orthophosphate + Malonyl-CoA (R00742, EC 6.4.1.2). Catalysed by acetyl-CoA carboxylase, biotin carboxylase subunit: accC (L21SP4_00816); acetyl-CoA carboxylase carboxyl transferase subunit alpha: accA (L21SP4_01026); acetyl-CoA carboxylase carboxyl transferase subunit beta: accD (L21SP4_01127); acetyl-CoA carboxylase biotin carboxyl carrier protein: accB (L21SP4_00815).
